Pyrimidine metabolism in unclassified Mitsuokella (metagenomic species pangenome msp_1326)
Subsystem of Gut microbiome atlas model msp_1326, a genome-scale metabolic model of unclassified Mitsuokella (metagenomic species pangenome msp_1326). It holds 47 reactions.
The model file names no subsystems; reactions are grouped by the subsystem or pathway that their identifiers have in BiGG, VMH, KEGG or MetaCyc, so a group may be only a fragment of its pathway.

- ATP + 2'-Deoxy-5-hydroxymethylcytidine-5'-diphosphate <=> ADP + 2'-Deoxy-5-hydroxymethylcytidine-5'-triphosphate in the cytosol. rxn00107 (EC 2.7.4.6), no gene assigned.
- ATP + UDP <=> ADP + UTP in the cytosol. ATP:nucleoside-diphosphate phosphatransferase (EC 2.7.4.6), no gene assigned.
- UTP + Cytidine => UDP + CMP in the cytosol. UTP:cytidine 5'-phosphotransferase (EC 2.7.1.48), no gene assigned.
- ATP + NH3 + UTP <=> ADP + Phosphate + CTP + 2 H+ in the cytosol. UTP:ammonia ligase(ADP-forming) (EC 6.3.4.2), no gene assigned.
- ATP + CDP <=> ADP + CTP in the cytosol. ATP:nucleoside-diphosphate phosphatransferase (EC 2.7.4.6), no gene assigned.
- H2O + ATP + L-Glutamine + UTP => ADP + Phosphate + L-Glutamate + CTP + 2 H+ in the cytosol. UTP:ammonia ligase(ADP-forming) (EC 6.3.4.2), no gene assigned.
- UTP + Uridine => UDP + UMP in the cytosol. UTP:uridine 5'-phosphotransferase (EC 2.7.1.48), no gene assigned.
- ATP + UMP <=> ADP + UDP in the cytosol. ATP:nucleoside-phosphate phosphotransferase (EC 2.7.4.4, 2.7.4.14, 2.7.4.22, 2.7.4.-), no gene assigned.
- H2O + UMP => Phosphate + H+ + Uridine in the cytosol. Uridine 5'-monophosphate phosphohydrolase (EC 3.1.3.5, 3.1.3.5), no gene assigned.
- ATP + Uridine => ADP + UMP in the cytosol. ATP:uridine 5'-phosphotransferase (EC 2.7.1.48), no gene assigned.
- GTP + Uridine => GDP + UMP in the cytosol. GTP:uridine 5'-phosphotransferase (EC 2.7.1.48), no gene assigned.
- ITP + Uridine => IDP + UMP in the cytosol. ITP:uridine 5'-phosphotransferase (EC 2.7.1.48), no gene assigned.
- Phosphate + H+ + Uridine <=> Uracil + Ribose 1-phosphate in the cytosol. Uridine:orthophosphate ribosyltransferase (EC 2.4.2.2, 2.4.2.3), no gene assigned.
- Uracil + PRPP => PPi + UMP in the cytosol. UMP:pyrophosphate phosphoribosyltransferase (EC 2.4.2.9), no gene assigned.
- Phosphate + H+ + Deoxyuridine <=> Uracil + deoxyribose-1-phosphate in the cytosol. deoxyuridine:orthophosphate 2-deoxy-D-ribosyltransferase (EC 2.4.2.1, 2.4.2.4, 2.4.2.23, 2.4.2.2), no gene assigned.
- Phosphate + H+ + Thymidine <=> Thymine + deoxyribose-1-phosphate in the cytosol. Thymidine:orthophosphate deoxyribosyltransferase (EC 2.4.2.4), no gene assigned.
- Phosphate + H+ + Cytidine <=> Cytosine + Ribose 1-phosphate in the cytosol. Cytidine:orthophosphate alpha-D-ribosyltransferase (EC 2.4.2.2), no gene assigned.
- H2O + CMP <=> ribose-5-phosphate + Cytosine in the cytosol. Cytidine-5'-monophosphate phosphoribo(deoxyribo)hydrolase (EC 3.2.2.10), no gene assigned.
- dGTP + Uridine => UMP + dGDP in the cytosol. dGTP:uridine 5'-phosphotransferase (EC 2.7.1.48), no gene assigned.
- Uridine + dUTP => UMP + dUDP in the cytosol. dUTP:uridine 5'-phosphotransferase (EC 2.7.1.48), no gene assigned.
- ATP + dUMP <=> ADP + dUDP in the cytosol. ATP:dTMP phosphotransferase (EC 2.7.4.4, 2.7.4.9), no gene assigned.
- ATP + dUDP <=> ADP + dUTP in the cytosol. ATP:nucleoside-diphosphate phosphatransferase (EC 2.7.4.6), no gene assigned.
- H2O + dUTP => PPi + dUMP in the cytosol. dUTP nucleotidohydrolase (EC 3.6.1.19, 3.6.1.23), no gene assigned.
- H2O + dUMP => Phosphate + H+ + Deoxyuridine in the cytosol. 5'-nucleotidase (dUMP) (EC 3.1.3.5, 3.1.3.5), no gene assigned.
- dUTP + Cytidine => CMP + dUDP in the cytosol. dUTP:cytidine 5'-phosphotransferase (EC 2.7.1.48), no gene assigned.
- UTP + trdrd => H2O + dUTP + trdox in the cytosol. Ribonucleotide reductase: UTP (EC 1.17.4.2), no gene assigned.
- H2O + CMP => Phosphate + H+ + Cytidine in the cytosol. Cytidine-5'-monophosphate phosphohydrolase (EC 3.1.3.5, 3.1.3.5), no gene assigned.
- ATP + Cytidine => ADP + CMP in the cytosol. ATP:cytidine 5'-phosphotransferase (EC 2.7.1.48), no gene assigned.
- GTP + Cytidine => GDP + CMP in the cytosol. GTP:cytidine 5'-phosphotransferase (EC 2.7.1.48), no gene assigned.
- ITP + Cytidine => CMP + IDP in the cytosol. ITP:cytidine 5'-phosphotransferase (EC 2.7.1.48), no gene assigned.
- H2O + H+ + Cytidine => NH3 + Uridine in the cytosol. Cytidine aminohydrolase (EC 3.5.4.5), no gene assigned.
- dGTP + Cytidine => CMP + dGDP in the cytosol. dGTP:cytidine 5'-phosphotransferase (EC 2.7.1.48), no gene assigned.
- ATP + CMP <=> ADP + CDP in the cytosol. ATP:CMP phosphotransferase (EC 2.7.4.14), no gene assigned.
- H2O + 2 ATP + L-Glutamine + H2CO3 => 2 ADP + Phosphate + L-Glutamate + H+ + Carbamoylphosphate in the cytosol. Carbon-dioxide:L-glutamine amido-ligase (ADP-forming, (EC 6.3.5.5), no gene assigned.
- L-Aspartate + Carbamoylphosphate => Phosphate + 2 H+ + N-Carbamoyl-L-aspartate in the cytosol. Carbamoyl-phosphate:L-aspartate carbamoyltransferase (EC 2.1.3.2), no gene assigned.
- H2O + S-Dihydroorotate <=> H+ + N-Carbamoyl-L-aspartate in the cytosol. (S)-Dihydroorotate amidohydrolase (EC 3.5.2.3), no gene assigned.
- H2O + 2 H+ + 3-Ureidopropanoate => CO2 + NH3 + beta-Alanine in the cytosol. N-Carbamoyl-beta-alanine amidohydrolase (EC 3.5.1.6), no gene assigned.
- NADH + H+ + Orotate => NAD + S-Dihydroorotate in the cytosol. (S)-Dihydroorotate:(acceptor) oxidoreductase (EC 1.3.1.14, 1.3.99.11, 1.3.3.2), no gene assigned.
- ATP + dTMP <=> ADP + dTDP in the cytosol. ATP:dTMP phosphotransferase (EC 2.7.4.12, 2.7.4.9), no gene assigned.
- H2O + H+ + Deoxycytidine => NH3 + Deoxyuridine in the cytosol. Deoxycytidine aminohydrolase (EC 3.5.4.14, 3.5.4.5), no gene assigned.
- H2O + 2',3'-Cyclic UMP => 3'-UMP in the cytosol. 2',3'-Cyclic UMP 3'-nucleotidohydrolase (EC 3.1.4.16), no gene assigned.
- H2O + 3'-UMP => Phosphate + H+ + Uridine in the cytosol. Uridine 3'-monophosphate phosphohydrolase (EC 3.1.3.6), no gene assigned.
- H2O + 2',3'-Cyclic CMP => 3'-CMP in the cytosol. 2',3'-Cyclic CMP 3'-nucleotidohydrolase (EC 3.1.4.16), no gene assigned.
- H2O + 3'-CMP => Phosphate + H+ + Cytidine in the cytosol. Cytidine 3'-phosphate phosphohydrolase (EC 3.1.3.6), no gene assigned.
- H2O + 2 H+ + 3-Ureidoisobutyrate => CO2 + NH3 + 3-Aminoisobutanoate in the cytosol. 3-Ureidoisobutyrate amidohydrolase (EC 3.5.1.6), no gene assigned.
- NADP + trdrd => NADPH + H+ + trdox in the cytosol. TRDR (EC 1.6.4.5, 1.8.1.9), no gene assigned.
- UDP + trdrd => H2O + dUDP + trdox in the cytosol. 2'-Deoxyuridine 5'-diphosphate:oxidized-thioredoxin (EC 1.17.4.1), no gene assigned.